Protein translocation > mitochondrion > inner mitochondrion membrane TIM22 insertion system > component Tim10
Pisum sativum, MapMan bin assignment (PLAZA 5.0)

Identifier: 23.2.4.4
Parent bin: Protein translocation > mitochondrion > inner mitochondrion membrane TIM22 insertion system

Genes assigned to this bin (1):
- Psat5g285840
